# Cell division > meiotic recombination > meiotic initiation > homolog pairing factor (ASY1)

Organism: Glycine max
Source: MapMan bin assignment (MapMan store resource 533)

Genes assigned to this bin (2):
- LOC112935895 (REF/SRPP-like protein)
- LOC100792473 (meiosis-specific protein ASY1)

Identifier: 13.3.1.4
Parent bin: Cell division > meiotic recombination > meiotic initiation
